A KEGG organism pathway
Organism: Ligilactobacillus acidipiscis (Prokaryotes > Bacteria > Bacilli > Ligilactobacillus)
Projected from a reference pathway through KEGG orthologs, so not all of it need apply to this organism.

Genes:
LAC1533_0776: Transcription-repair coupling factor [K03723; EC 5.6.2.4]
LAC1533_0841: Excinuclease ABC subunit A [K03701]
LAC1533_0510: Excinuclease ABC subunit A paralog of unknown function [K03701]
LAC1533_0840: Excinuclease ABC subunit B [K03702]
LAC1533_0994: Excinuclease ABC subunit C [K03703]
LAC1533_1685: ATP-dependent DNA helicase UvrD/PcrA [K03657; EC 5.6.2.4]
LAC1533_1807: DNA helicase [K03657; EC 5.6.2.4]
LAC1533_0720: DNA helicase [K03657; EC 5.6.2.4]
LAC1533_0970: DNA polymerase I [K02335; EC 2.7.7.7]
LAC1533_1684: DNA ligase [K01972; EC 6.5.1.2]
LAC1533_0755: DinG family ATP-dependent helicase CPE1197 [K10844; EC 5.6.2.3]

Name of this pathway: Nucleotide excision repair - Ligilactobacillus acidipiscis
KEGG pathway laca03420
Class: Genetic Information Processing > Replication and repair
